MapMan bin: Vesicle trafficking > exocytic trafficking > Exocyst complex
Species: Panicum hallii
Database: MapMan bin assignment (PLAZA 5.0)
Identifier: 22.5.1
Parent bin: Vesicle trafficking > exocytic trafficking
Child terms with annotated genes: Vesicle trafficking > exocytic trafficking > Exocyst complex > component EXO70 (23); Vesicle trafficking > exocytic trafficking > Exocyst complex > component SEC3 (2); Vesicle trafficking > exocytic trafficking > Exocyst complex > component SEC5 (1); Vesicle trafficking > exocytic trafficking > Exocyst complex > component SEC6 (1); Vesicle trafficking > exocytic trafficking > Exocyst complex > component SEC8 (1); Vesicle trafficking > exocytic trafficking > Exocyst complex > component SEC10 (1); Vesicle trafficking > exocytic trafficking > Exocyst complex > component SEC15 (3); Vesicle trafficking > exocytic trafficking > Exocyst complex > component EXO84 (3)

Vesicle trafficking > exocytic trafficking > Exocyst complex > component EXO70 (23):
- Pahal.5G038900
- Pahal.5G038700
- Pahal.4G027600
- Pahal.3G040300
- Pahal.8G001500
- Pahal.6G226200
- Pahal.5G039700
- Pahal.6G267700
- Pahal.5G052500
- Pahal.5G038800
- Pahal.7G119800
- Pahal.5G052600
- Pahal.3G243300
- Pahal.1G240900
- Pahal.2G277000
- Pahal.8G041000
- Pahal.3G036400
- Pahal.8G034800
- Pahal.5G107000
- Pahal.1G035500
- Pahal.6G276400
- Pahal.7G344800
- Pahal.5G148700

Vesicle trafficking > exocytic trafficking > Exocyst complex > component SEC3 (2):
- Pahal.8G100600
- Pahal.9G162500

Vesicle trafficking > exocytic trafficking > Exocyst complex > component SEC5 (1):
- Pahal.7G147800

Vesicle trafficking > exocytic trafficking > Exocyst complex > component SEC6 (1):
Pahal.1G396700

Vesicle trafficking > exocytic trafficking > Exocyst complex > component SEC8 (1):
Pahal.6G142300

Vesicle trafficking > exocytic trafficking > Exocyst complex > component SEC10 (1):
- Pahal.3G065600

Vesicle trafficking > exocytic trafficking > Exocyst complex > component SEC15 (3):
- Pahal.9G251300
- Pahal.9G434100
- Pahal.5G352400

Vesicle trafficking > exocytic trafficking > Exocyst complex > component EXO84 (3):
- Pahal.2G066600
- Pahal.9G045000
- Pahal.2G414500
